MapMan bin: Chromatin organisation > post-translational histone modification > PRC1 bifunctional histone ubiquitination and methylation reader complex > associated factors > methylation reader (Alfin)
Species: Physcomitrium patens
Database: MapMan bin assignment (PLAZA 5.0)
Identifier: 12.3.6.2.2
Parent bin: Chromatin organisation > post-translational histone modification > PRC1 bifunctional histone ubiquitination and methylation reader complex > associated factors

Genes assigned to this bin (8):
Pp3c11_7230 LOC112284743 LOC112283975 Pp3c6_29020 Pp3c11_7250 LOC112278757 LOC112287475 LOC112282371
